Organism: Vanilla planifolia
Source: MapMan bin assignment (PLAZA 5.0)

Polypeptide (5):
HPP92_027902, HPP92_004761, HPP92_027900, HPP92_013565, HPP92_027901

Receptor (1):
HPP92_012268

MapMan bin: Phytohormone action > signalling peptides > NCRP (non-cysteine-rich-peptide) category > PIP/PIPL-peptide activity
Identifier: 11.10.1.1
Parent bin: Phytohormone action > signalling peptides > NCRP (non-cysteine-rich-peptide) category
Child terms with annotated genes: Phytohormone action > signalling peptides > NCRP (non-cysteine-rich-peptide) category > PIP/PIPL-peptide activity > PIP/PIPL-precursor polypeptide (5); Phytohormone action > signalling peptides > NCRP (non-cysteine-rich-peptide) category > PIP/PIPL-peptide activity > PIP/PIPL peptide receptor (RLK7) (1)
